L-homocysteine biosynthesis in Salipiger pallidus

Class: Amino-acid biosynthesis. Proteins placed by automatic annotation (unreviewed entries).

Sub-pathway: L-homocysteine from S-adenosyl-L-homocysteine
Step 1 of 1: adenosylhomocysteinase (EC 3.13.2.1). Genes: ahcY (GCM10011415_30490, A0A8J3EHB7)
  S-adenosyl-L-homocysteine + H2O = L-homocysteine + adenosine [RHEA:21708]
